A KEGG organism pathway
Organism: Pollutimonas sp. M17 (Prokaryotes > Bacteria > Betaproteobacteria > Pollutimonas)
Projected from a reference pathway through KEGG orthologs, so not all of it need apply to this organism.

## Reactions
  L-Asparaginyl-tRNA(Asn) => L-Aspartyl-tRNA(Asn). L-Asparaginyl-tRNA(Asn) + L-Glutamate + Orthophosphate + ADP <=> L-Aspartyl-tRNA(Asn) + L-Glutamine + ATP + H2O (R04212, EC 6.3.5.6). Catalysed by aspartyl-tRNA(Asn)/glutamyl-tRNA(Gln) amidotransferase subunit A: OEG81_00605, gatA (OEG81_02535), OEG81_16875; aspartyl-tRNA(Asn)/glutamyl-tRNA(Gln) amidotransferase subunit B: gatB (OEG81_02530); aspartyl-tRNA(Asn)/glutamyl-tRNA(Gln) amidotransferase subunit C: gatC (OEG81_02540).
  Glutaminyl-tRNA => L-Glutamyl-tRNA(Gln). Glutaminyl-tRNA + L-Glutamate + Orthophosphate + ADP <=> L-Glutamyl-tRNA(Gln) + L-Glutamine + ATP + H2O (R03905, EC 6.3.5.7). Catalysed by aspartyl-tRNA(Asn)/glutamyl-tRNA(Gln) amidotransferase subunit A: OEG81_00605, gatA, OEG81_16875; aspartyl-tRNA(Asn)/glutamyl-tRNA(Gln) amidotransferase subunit B: gatB; aspartyl-tRNA(Asn)/glutamyl-tRNA(Gln) amidotransferase subunit C: gatC.
  L-Glutamate => L-Glutamyl-tRNA(Glu). tRNA(Glu) + L-Glutamate + ATP <=> L-Glutamyl-tRNA(Glu) + Diphosphate + AMP (R05578, EC 6.1.1.17). Catalysed by glutamyl-tRNA synthetase: gltX (OEG81_02895).

## Other genes on the map
  OEG81_03875: tRNA-Ala [K14218]
  OEG81_07520: tRNA-Ala [K14218]
  OEG81_11650: tRNA-Ala [K14218]
  OEG81_13930: tRNA-Ala [K14218]
  OEG81_02400: tRNA-Arg [K14219]
  OEG81_04250: tRNA-Arg [K14219]
  OEG81_04690: tRNA-Arg [K14219]
  OEG81_05170: tRNA-Arg [K14219]
  OEG81_06185: tRNA-Asn [K14220]
  OEG81_13940: tRNA-Asp [K14221]
  OEG81_13215: tRNA-Cys [K14222]
  OEG81_14300: tRNA-Gln [K14223]
  OEG81_13935: tRNA-Glu [K14224]
  OEG81_13035: tRNA-Gly [K14225]
  OEG81_14695: tRNA-Gly [K14225]
  OEG81_17910: tRNA-Gly [K14225]
  OEG81_04810: tRNA-His [K14226]
  OEG81_03870: tRNA-Ile [K14227]
  OEG81_11655: tRNA-Ile [K14227]
  OEG81_07045: tRNA-Leu [K14228]
  OEG81_07055: tRNA-Leu [K14228]
  OEG81_07800: tRNA-Leu [K14228]
  OEG81_12545: tRNA-Leu [K14228]
  OEG81_12570: tRNA-Leu [K14228]
  OEG81_14765: tRNA-Leu [K14228]
  OEG81_04060: tRNA-Lys [K14229]
  OEG81_11320: tRNA-Lys [K14229]
  OEG81_06995: tRNA-Met [K14230]
  OEG81_10395: tRNA-Ile [K14230]
  OEG81_12040: tRNA-Met [K14230]
  OEG81_02225: tRNA-Phe [K14231]
  OEG81_04635: tRNA-Pro [K14232]
  OEG81_09725: tRNA-Pro [K14232]
  OEG81_15960: tRNA-Pro [K14232]
  OEG81_02990: tRNA-Ser [K14233]
  OEG81_05035: tRNA-Ser [K14233]
  OEG81_12565: tRNA-Ser [K14233]
  OEG81_12755: tRNA-Ser [K14233]
  OEG81_00635: tRNA-Thr [K14234]
  OEG81_06095: tRNA-Thr [K14234]
  OEG81_17905: tRNA-Thr [K14234]
  OEG81_17895: tRNA-Trp [K14235]
  OEG81_17915: tRNA-Tyr [K14236]
  OEG81_03070: tRNA-Val [K14237]
  OEG81_07080: tRNA-Val [K14237]
  OEG81_09975: tRNA-Val [K14237]

This pathway is Aminoacyl-tRNA biosynthesis - Pollutimonas sp. M17.
KEGG pathway poll00970
Class: Genetic Information Processing > Translation
